Organism: Brassica oleracea
Source: MapMan bin assignment (PLAZA 5.0)

Component (1):
BolC8t46943H

MapMan bin: Cell cycle organisation > mitosis and meiosis > meiotic recombination > meiotic crossover > FIGL1-FLIP meiotic crossover regulator complex
Identifier: 13.3.5.5.5
Parent bin: Cell cycle organisation > mitosis and meiosis > meiotic recombination > meiotic crossover
Child terms with annotated genes: Cell cycle organisation > mitosis and meiosis > meiotic recombination > meiotic crossover > FIGL1-FLIP meiotic crossover regulator complex > component FLIP (1)
